Organism: Pseudomonas arsenicoxydans. Proteins placed by automatic annotation (unreviewed entries).

Member: anhydro-N-acetylmuramic acid kinase (EC 2.7.1.170). Genes: anmK (CUN61_08170, A0A4V0YJK5)
  1,6-anhydro-N-acetyl-beta-muramate + ATP + H2O = N-acetyl-D-muramate 6-phosphate + ADP + H(+) [RHEA:24952]
Member: UDP-N-acetylmuramate L-alanyl-gamma-D-glutamyl-meso-2,6-diaminoheptanedioate ligase (EC 6.3.2.45). Genes: mpl (CUN61_08985, A0A1H0FYA4)
  UDP-N-acetyl-alpha-D-muramate + L-alanyl-gamma-D-glutamyl-meso-2,6-diaminopimelate + ATP = UDP-N-acetyl-alpha-D-muramoyl-L-alanyl-gamma-D-glutamyl-meso-2,6-diaminopimelate + ADP + phosphate + H(+) [RHEA:29563]
Other members. Genes: nagZ (CUN61_14755, A0A4P6G2K8)

Pathway: peptidoglycan recycling (cell wall biogenesis) in Pseudomonas arsenicoxydans.
